One subsystem of modelc (27410/27410-group-assigment-12), a genome-scale metabolic model of Vibrio natriegens NBRC 15636 = ATCC 14048 = DSM 759: 4 reactions and 1 gene.
The model file names no subsystems; reactions are grouped by the subsystem or pathway that their identifiers have in BiGG, VMH, KEGG or MetaCyc, so a group may be only a fragment of its pathway.

1. Alpha-glucuronidase, de-branching xylan
   H2O + Xylan (4 backbone units, 1 glcur side chain) <=> D-Glucuronate + Xylotetraose  (cytosol)

2. Exo-xylosidase
   3 H2O + Xylotetraose <=> 4 D-Xylose  (cytosol)
   Genes: WP_020335339.1

3. Exo-xylosidase
   2 H2O + Xylotriose <=> 3 D-Xylose  (cytosol)
   Genes: WP_020335339.1

4. Exo-xylosidase
   H2O + Xylobiose <=> 2 D-Xylose  (cytosol)
   Genes: WP_020335339.1

Subsystem: Xylan Metabolism